Coenzyme metabolism > tetrahydrofolate metabolism > tetrahydrofolate (THF) interconversions > bifunctional 5,10-methylene-THF dehydrogenase and 5,10-methenyl-THF cyclohydrolase
Asparagus officinalis, MapMan bin assignment (PLAZA 5.0)

Identifier: 7.5.7.2
Parent bin: Coenzyme metabolism > tetrahydrofolate metabolism > tetrahydrofolate (THF) interconversions

Genes assigned to this bin (4):
- evm.TU.AsparagusV1_01.3611.V1.1
- evm.TU.AsparagusV1_08.3153.V1.1
- evm.TU.AsparagusV1_01.2132.V1.1
- evm.TU.AsparagusV1_06.1202.V1.1
